# CD44
Organism: Callithrix jacchus

Ligands in cell-cell communication lists:
BGN: listed by ConnectomeDB2025; inferred from the human pair; PMID 30712922
C1QA: listed by ConnectomeDB2025; inferred from the human pair; PMID 32894219
C1QB: listed by ConnectomeDB2025; inferred from the human pair; PMID 32894219
C1QC: listed by ConnectomeDB2025; inferred from the human pair; PMID 32894219
CD6: listed by ConnectomeDB2025; inferred from the human pair; PMID 37820034
COL14A1: listed by ConnectomeDB2025; inferred from the human pair; PMID 8986622
COL1A1: listed by ConnectomeDB2025; inferred from the human pair; PMID 1730778
COL1A2: listed by ConnectomeDB2025; inferred from the human pair; PMID 1730778
DMP1: listed by ConnectomeDB2025; inferred from the human pair; PMID 11825898
ENSCJAG00000074394: listed by ConnectomeDB2025; inferred from the human pair; PMID 15256450
ENSCJAG00000075128: listed by ConnectomeDB2025; inferred from the human pair; PMID 29812912
FGF2: listed by ConnectomeDB2025; inferred from the human pair; PMID 7532176
FN1: listed by ConnectomeDB2025; inferred from the human pair; PMID 1730778
GPNMB: listed by ConnectomeDB2025; inferred from the human pair; PMID 29519253
HBEGF: listed by ConnectomeDB2025; inferred from the human pair; PMID 7532176
HGF: listed by ConnectomeDB2025; inferred from the human pair; PMID 10037743, 26181364
LGALS9: listed by ConnectomeDB2025; inferred from the human pair; PMID 25065622
MADCAM1: listed by ConnectomeDB2025; inferred from the human pair; PMID 2474557
MMP7: listed by ConnectomeDB2025; inferred from the human pair; PMID 11825873
MMP9: listed by ConnectomeDB2025; inferred from the human pair; PMID 10652271
PRG4: listed by ConnectomeDB2025; inferred from the human pair; PMID 25708025
SELE: listed by ConnectomeDB2025; inferred from the human pair; PMID 26124272
SIGLEC15: listed by ConnectomeDB2025; inferred from the human pair; PMID 34328657
SPP1: listed by ConnectomeDB2025; inferred from the human pair; PMID 10657301, 11825898, 12377945, 39095854
VCAN: listed by ConnectomeDB2025; inferred from the human pair; PMID 10950950
VEGFA: listed by ConnectomeDB2025; inferred from the human pair; PMID 26181364, 27834687
VIM: listed by ConnectomeDB2025; inferred from the human pair; PMID 22216242